Lysine biosynthesis in Candidatus Hydrogenisulfobacillus filiaventi

Genome GCA_902809825.1 (Clostridia); 7 of 12 orthologous groups present.

- MetL1, Aspartate kinase (COG0527; EC 2.7.2.4): R50_1522 (CAB1129023.1, 433 aa), R50_2607 (CAB1130099.1, 410 aa)
- Asd, Aspartate-semialdehyde dehydrogenase (COG0136; EC 1.2.1.11): R50_1523 (CAB1129024.1, 345 aa)
- DapA, 4-hydroxy-tetrahydrodipicolinate synthase (COG0329; EC 4.3.3.7): R50_2526 (CAB1130018.1, 307 aa)
- DapB, 4-hydroxy-tetrahydrodipicolinate reductase (COG0289; EC 1.17.1.8): R50_1474 (CAB1128980.1, 262 aa)
- AbgB, N-acetyldiaminopimelate deacetylase (COG1473; EC 3.5.1.47): R50_2408 (CAB1129905.1, 383 aa)
- DapF, Diaminopimelate epimerase (COG0253; EC 5.1.1.7): R50_1022 (CAB1128528.1, 296 aa)
- LysA, Diaminopimelate decarboxylase (COG0019; EC 4.1.1.20): R50_1189 (CAB1128695.1, 431 aa)
Not found in this genome: DapD (COG2171), ARO8 (COG1167), LysX (COG0189), Lys2b (COG3320), Saccharopine reductase (COG1748)
